# Dioxin degradation - Anaerobacillus isosaccharinicus
KEGG pathway aia00621
Organism: Anaerobacillus isosaccharinicus (Prokaryotes > Bacteria > Bacilli > Anaerobacillus)
Projected from a reference pathway through KEGG orthologs, so not all of it need apply to this organism.
Class: Metabolism > Xenobiotics biodegradation and metabolism

Reactions:
  2-Hydroxy-2,4-pentadienoate => 4-Hydroxy-2-oxopentanoate. 2-Hydroxy-2,4-pentadienoate + H2O <=> 4-Hydroxy-2-oxopentanoate (R02601, EC 4.2.1.80). Catalysed by 2-keto-4-pentenoate hydratase: AWH56_018040.
  4-Hydroxy-2-oxopentanoate => Pyruvate + Acetaldehyde. Acetaldehyde + Pyruvate <=> 4-Hydroxy-2-oxopentanoate (R00750, EC 4.1.3.39). Catalysed by 4-hydroxy 2-oxovalerate aldolase: dmpG (AWH56_018050), AWH56_022475.
  2-Hydroxymuconate <=> gamma-Oxalocrotonate (R03966, EC 5.3.2.6). Catalysed by 4-oxalocrotonate tautomerase: AWH56_006535, AWH56_018060, AWH56_023965.
  gamma-Oxalocrotonate => 2-Hydroxy-2,4-pentadienoate. gamma-Oxalocrotonate <=> 2-Hydroxy-2,4-pentadienoate + CO2 (R02602, EC 4.1.1.77). Catalysed by 2-oxo-3-hexenedioate decarboxylase: AWH56_018055.
